Organism: Tsuneonella aeria. Proteins placed by automatic annotation (unreviewed entries).

Member: molybdopterin synthase (EC 2.8.1.12). Genes: GRI40_05955 (A0A6I4TDA2)
  2 [molybdopterin-synthase sulfur-carrier protein]-C-terminal-Gly-aminoethanethioate + cyclic pyranopterin phosphate + H2O = molybdopterin + 2 [molybdopterin-synthase sulfur-carrier protein]-C-terminal Gly-Gly + 2 H(+) [RHEA:26333]
Member: molybdopterin molybdotransferase (EC 2.10.1.1). Genes: GRI40_05970 (A0A6I4TDP4)
  adenylyl-molybdopterin + molybdate = Mo-molybdopterin + AMP + H(+) [RHEA:35047]
Member: GTP 3',8-cyclase (EC 4.1.99.22). Genes: moaA (GRI40_05985, A0A6I4TF42)
  GTP + AH2 + S-adenosyl-L-methionine = (8S)-3',8-cyclo-7,8-dihydroguanosine 5'-triphosphate + 5'-deoxyadenosine + L-methionine + A + H(+) [RHEA:49576]
Member: cyclic pyranopterin monophosphate synthase (EC 4.6.1.17). Genes: moaC (GRI40_05965, A0A6I4TDR7)
  (8S)-3',8-cyclo-7,8-dihydroguanosine 5'-triphosphate = cyclic pyranopterin phosphate + diphosphate [RHEA:49580]
Other members. Genes: moaB (GRI40_05960, A0A6I4TF06)

Pathway: molybdopterin biosynthesis (cofactor biosynthesis) in Tsuneonella aeria.
